FLRT3
Organism: Pan troglodytes

Receptors in cell-cell communication lists:
ADGRL1: listed by ConnectomeDB2025; inferred from the human pair; PMID 22405201, 24273166, 30477585
ADGRL3: listed by ConnectomeDB2025; inferred from the human pair; PMID 22405201, 30477585, 36746957
FLRT3: listed by ConnectomeDB2025; inferred from the human pair; PMID 16440004, 25374360
UNC5B: listed by ConnectomeDB2025; inferred from the human pair; PMID 21673655, 26633812
UNC5C: listed by ConnectomeDB2025; inferred from the human pair; PMID 26633812
UNC5D: listed by ConnectomeDB2025; inferred from the human pair; PMID 21673655, 26633812